# Pantothenate and CoA biosynthesis - Mycolicibacterium moriokaense
KEGG pathway mmor00770
Organism: Mycolicibacterium moriokaense (Prokaryotes > Bacteria > Actinomycetota > Mycolicibacterium)
The steps and any description are KEGG's general ones. This genome's genes are matched to them by orthology.
Class: Metabolism > Metabolism of cofactors and vitamins

Pantothenate biosynthesis, valine/L-aspartate => pantothenate (module M00119, complete in this genome)
1) L-Valine <=> 3-Methyl-2-oxobutanoic acid. L-Valine + 2-Oxoglutarate <=> 3-Methyl-2-oxobutanoic acid + L-Glutamate (R01214, EC 2.6.1.42). Catalysed by branched-chain amino acid aminotransferase: ilvE_1 (MMOR_30130), ilvE_2 (MMOR_48710).
2) 3-Methyl-2-oxobutanoic acid => 2-Dehydropantoate. 5,10-Methylenetetrahydrofolate + 3-Methyl-2-oxobutanoic acid + H2O <=> Tetrahydrofolate + 2-Dehydropantoate (R01226, EC 2.1.2.11). Catalysed by 3-methyl-2-oxobutanoate hydroxymethyltransferase: panB (MMOR_29910).
3) 2-Dehydropantoate <=> (R)-Pantoate. (R)-Pantoate + NADP+ <=> 2-Dehydropantoate + NADPH + H+ (R02472, EC 1.1.1.169). Catalysed by 2-dehydropantoate 2-reductase: MMOR_38750.
4) New starting compound: L-Aspartate => beta-Alanine. L-Aspartate <=> beta-Alanine + CO2 (R00489, EC 4.1.1.11). Catalysed by aspartate 1-decarboxylase: panD (MMOR_11330).
5) (R)-Pantoate + beta-Alanine => Pantothenate. ATP + (R)-Pantoate + beta-Alanine <=> AMP + Diphosphate + Pantothenate (R02473, EC 6.3.2.1). Catalysed by pantoate--beta-alanine ligase: panC (MMOR_11320).

Coenzyme A biosynthesis, pantothenate => CoA (module M00120, complete in this genome)
1) Pantothenate => D-4'-Phosphopantothenate. ATP + Pantothenate <=> ADP + D-4'-Phosphopantothenate (R03018, EC 2.7.1.33). Catalysed by type I pantothenate kinase: coaA (MMOR_18140); type III pantothenate kinase: coaX (MMOR_11340).
2) D-4'-Phosphopantothenate => (R)-4'-Phosphopantothenoyl-L-cysteine. CTP + D-4'-Phosphopantothenate + L-Cysteine <=> CMP + Diphosphate + (R)-4'-Phosphopantothenoyl-L-cysteine (R04231, EC 6.3.2.5). Catalysed by phosphopantothenoylcysteine decarboxylase / phosphopantothenate---cysteine ligase: coaBC (MMOR_38100).
3) (R)-4'-Phosphopantothenoyl-L-cysteine => Pantetheine 4'-phosphate. (R)-4'-Phosphopantothenoyl-L-cysteine <=> Pantetheine 4'-phosphate + CO2 (R03269, EC 4.1.1.36). Catalysed by phosphopantothenoylcysteine decarboxylase / phosphopantothenate---cysteine ligase: coaBC.
4) Pantetheine 4'-phosphate <=> Dephospho-CoA. ATP + Pantetheine 4'-phosphate <=> Diphosphate + Dephospho-CoA (R03035, EC 2.7.7.3). Catalysed by pantetheine-phosphate adenylyltransferase: coaD (MMOR_43250).
5) Dephospho-CoA => CoA. ATP + Dephospho-CoA <=> ADP + CoA (R00130, EC 2.7.1.24). Catalysed by dephospho-CoA kinase: coaE (MMOR_31160).

Pantothenate biosynthesis, 2-oxoisovalerate/spermine => pantothenate (module M00913, partly present)
1) 3-Methyl-2-oxobutanoic acid => 2-Dehydropantoate. Reaction R01226 (panB), as in step 2 of module M00119.
2) 2-Dehydropantoate <=> (R)-Pantoate. Reaction R02472 (MMOR_38750), as in step 3 of module M00119.
3) New starting compound: Spermine => 3-Aminopropanal. Spermine + Oxygen + H2O <=> Spermidine + 3-Aminopropanal + Hydrogen peroxide (R09076, EC 1.5.3.17). Catalysed by polyamine oxidase: MMOR_21900.
4) 3-Aminopropanal => beta-Alanine. 3-Aminopropanal + NAD+ + H2O <=> beta-Alanine + NADH + H+ (R00904, EC 1.2.1.3). Catalysed by aldehyde dehydrogenase (NAD+): MMOR_58300, MMOR_00860, MMOR_01960, MMOR_03080, MMOR_06070, aldA_1 (MMOR_13230), MMOR_15470, MMOR_19120, MMOR_24100, MMOR_28260, MMOR_32470, MMOR_38730, MMOR_42090, MMOR_42800, MMOR_44880, MMOR_45540, aldA_2 (MMOR_46880), MMOR_47150.
5) (R)-Pantoate + beta-Alanine => Pantothenate. Reaction R02473 (panC), as in step 5 of module M00119.

Further reactions
Pantetheine 4'-phosphate <=> Dephospho-CoA. Dephospho-CoA + H2O <=> Pantetheine 4'-phosphate + AMP (R03036, EC 3.6.1.9). Catalysed by nucleoside triphosphate diphosphatase: mazG (MMOR_17090).
CoA + Apo-[acyl-carrier protein] => Acyl-carrier protein + Adenosine 3',5'-bisphosphate. CoA + Apo-[acyl-carrier protein] <=> Adenosine 3',5'-bisphosphate + Acyl-carrier protein (R01625, EC 2.7.8.7). Catalysed by holo-[acyl-carrier protein] synthase: acpS (MMOR_24480).
Pyruvate => (S)-2-Acetolactate. (S)-2-Acetolactate + CO2 <=> 2 Pyruvate (R00226, EC 2.2.1.6). Catalysed by acetolactate synthase I/II/III large subunit: MMOR_15460, ilvB (MMOR_43760), MMOR_53610; acetolactate synthase I/III small subunit: ilvH (MMOR_43750).
(S)-2-Acetolactate => (R)-2,3-Dihydroxy-3-methylbutanoate. (R)-2,3-Dihydroxy-3-methylbutanoate + NADP+ <=> (S)-2-Acetolactate + NADPH + H+ (R04439, EC 1.1.1.86). Catalysed by ketol-acid reductoisomerase: ilvC (MMOR_43740).
(R)-2,3-Dihydroxy-3-methylbutanoate => 3-Methyl-2-oxobutanoic acid. (R)-2,3-Dihydroxy-3-methylbutanoate <=> 3-Methyl-2-oxobutanoic acid + H2O (R04441, EC 4.2.1.9). Catalysed by dihydroxy-acid dehydratase: ilvD (MMOR_02430).
Pantetheine => Pantetheine 4'-phosphate. ATP + Pantetheine <=> ADP + Pantetheine 4'-phosphate (R02971, EC 2.7.1.33). Catalysed by type I pantothenate kinase: coaA; type III pantothenate kinase: coaX.
N-((R)-Pantothenoyl)-L-cysteine => (R)-4'-Phosphopantothenoyl-L-cysteine. ATP + N-((R)-Pantothenoyl)-L-cysteine <=> ADP + (R)-4'-Phosphopantothenoyl-L-cysteine (R04391, EC 2.7.1.33). Catalysed by type I pantothenate kinase: coaA; type III pantothenate kinase: coaX.

Modules complete in this genome
Valine/isoleucine biosynthesis, pyruvate => valine / 2-oxobutanoate => isoleucine (M00019)
Pantothenate biosynthesis, valine/L-aspartate => pantothenate (M00119)
Coenzyme A biosynthesis, pantothenate => CoA (M00120)
